One subsystem of AGORA2 Staphylococcus xylosus DMB3 Bh1, a genome-scale metabolic model of Staphylococcus xylosus DMB3 Bh1, version 2.01: 22 reactions and 20 genes.

reaction | equation | compartment | EC | gene rule | PMID
aconitase (half-reaction A, Citrate hydro-lyase) | Citrate ⇌ cis-Aconitate + H2O | cytosol | 4.2.1.3 | unknown gene and g.245259.CDS.1493 | -
aconitase (half-reaction B, Isocitrate hydro-lyase) | cis-Aconitate + H2O ⇌ Isocitrate | cytosol | 4.2.1.3 | unknown gene and g.245259.CDS.1493 | -
Oxaloacetate synthase, reversible | Citrate + CoA + H+ ⇌ Acetyl-CoA + H2O + Oxaloacetate | cytosol | 2.3.3.1, 2.3.3.3, 4.1.3.7 | g.245259.CDS.1909 or g.245259.CDS.639 | -
Malate Dehydrogenase | L-malate + NAD+ ⇌ H+ + NADH + Oxaloacetate | cytosol | 1.1.1.299, 1.1.1.37 | g.245259.CDS.2129 or g.245259.CDS.2129 | -
ITP oxaloacetate carboxy lyase adding ITP phosphoenolpyruvate forming, irreversible | ITP(3-) + Oxaloacetate → CO2 + IDP(3-) + Phosphoenolpyruvate | cytosol | - | g.245259.CDS.1404 | -
phosphoenolpyruvate carboxykinase | ATP + Oxaloacetate ⇌ ADP + CO2 + Phosphoenolpyruvate | cytosol | 4.1.1.49 | g.245259.CDS.1887 | -
succinate dehyrdogenase | FADH2 + Ubiquinone-8 ⇌ FAD + Ubiquinol-8 | cytosol | 1.3.99.1 | (g.245259.CDS.1488 and g.245259.CDS.1219) or g.245259.CDS.1116 | -
3-Carboxy-1-hydroxypropyl-ThPP:lipoamide | 3-Carboxy-1-hydroxypropyl-ThPP + lipoamide ⇌ S-Succinyldihydrolipoamide + Thiamine diphosphate | cytosol | 1.2.4.2 | g.245259.CDS.1901 | -
2-oxoglutarate dehydrogenase | 2-Oxoglutarate + H+ + Thiamine diphosphate → 3-Carboxy-1-hydroxypropyl-ThPP + CO2 | cytosol | 1.2.4.2 | g.245259.CDS.1901 | -
fumarate reductase | Fumarate + Menaquinol 8 → Menaquinone 8 + Succinate | cytosol | 1.3.99.1 | g.245259.CDS.1219 or unknown genes and g.245259.CDS.1116 and unknown gene) or (g.245259.CDS.1488 and g.245259.CDS.1219) | -
Malate dehydrogenase (menaquinone 8 as acceptor) | L-malate + Menaquinone 8 → Menaquinol 8 + Oxaloacetate | cytosol | 1.1.5.4 | g.245259.CDS.580 or g.245259.CDS.423 | -
succinate dehydrogenase | FAD + Succinate ⇌ FADH2 + Fumarate | cytosol | 1.3.5.2 | (g.245259.CDS.1219 and g.245259.CDS.1116 and g.245259.CDS.1488) or g.245259.CDS.2190 | -
fumarate reductase | 2-Demethylmenaquinol 8 + Fumarate → 2-Demethylmenaquinone 8 + Succinate | cytosol | 1.3.99.1 | g.245259.CDS.1219 or unknown genes and g.245259.CDS.1116 and unknown genes or (g.245259.CDS.1488 and g.245259.CDS.1219) | -
succinate dehydrogenase (irreversible) | Ubiquinone-8 + Succinate → Fumarate + Ubiquinol-8 | cytosol | 1.3.5.2 | g.245259.CDS.1219 or unknown genes and g.245259.CDS.1116 and unknown gene) or (g.245259.CDS.1219 and g.245259.CDS.1488) | -
fumarate reductase | Fumarate + Ubiquinol-8 → Ubiquinone-8 + Succinate | cytosol | 1.3.99.1 | - | -
succinyl-CoA synthetase (ADP-forming) | ATP + CoA + Succinate ⇌ ADP + phosphate + Succinyl-CoA | cytosol | 6.2.1.5 | g.245259.CDS.1505 and g.245259.CDS.1860 | -
2-oxoglutarate synthase (rev) | CO2 + Reduced ferredoxin + Succinyl-CoA ⇌ 2-Oxoglutarate + CoA + Oxidized ferredoxin + H+ | cytosol | 1.2.7.3 | g.245259.CDS.1721 or g.245259.CDS.1605 | -
succinyl-CoA:enzyme N6-(dihydrolipoyl)lysine S-succinyltransferase, irreversible | dihydrolipoamide + Succinyl-CoA → S-Succinyldihydrolipoamide + CoA | cytosol | - | g.245259.CDS.1384 | -
Fumarase | Fumarate + H2O ⇌ L-malate | cytosol | 4.2.1.2 | g.245259.CDS.395 | -
(S)-Malate:FAD oxidoreductase, irreversible | FAD + L-malate → FADH2 + Oxaloacetate | cytosol | - | g.245259.CDS.423 or g.245259.CDS.580 | -
Malate dehydrogenase (ubiquinone 8 as acceptor) | L-malate + Ubiquinone-8 → Oxaloacetate + Ubiquinol-8 | cytosol | 1.1.5.4 | g.245259.CDS.580 or g.245259.CDS.423 | -
malic enzyme (NAD) | L-malate + NAD+ → CO2 + NADH + Pyruvate | cytosol | 1.1.1.38 | g.245259.CDS.2128 | -

Genes: g.245259.CDS.1901, g.245259.CDS.1493, g.245259.CDS.1219, g.245259.CDS.1116, g.245259.CDS.1488, g.245259.CDS.395, g.245259.CDS.423, g.245259.CDS.580, g.245259.CDS.2129, g.245259.CDS.2128, g.245259.CDS.1404, g.245259.CDS.1909, g.245259.CDS.639, g.245259.CDS.1721, g.245259.CDS.1605, g.245259.CDS.1887, g.245259.CDS.2190, g.245259.CDS.1505, g.245259.CDS.1860, g.245259.CDS.1384

Subsystem: Citric acid cycle